Flp/Tad pili in Renibacterium salmoninarum ATCC 33209

Genome GCF_000018885.1 (Actinomycetota); 3 of 12 orthologous groups present.

- CpaB, Flp/Tad pilus assembly protein CpaB/RcpC (COG3745): RSAL33209_RS07090 (WP_012245036.1, 214 aa), RSAL33209_RS07665 (WP_012245160.1, 227 aa)
- CpaE, Flp/Tad pilus assembly ATPase CpaE/TadZ, contains N-terminal REC/TadZ_N domain (COG4963): RSAL33209_RS16460 (WP_012246136.1, 362 aa)
- TadB, Flp/Tad pilus assembly platform protein TadB (COG4965): RSAL33209_RS05825 (WP_012244767.1, 284 aa), RSAL33209_RS16455 (WP_012246133.1, 246 aa)
Not found in this genome: CpaA (COG4960), CpaC (COG4964), CpaF (COG4962), Flp (COG3847), RcpB (COG6008), TadC (COG2064), TadD (COG5010), TadE (COG4961), TadF (COG6007)
